Pathway: Homologous recombination - Portunus trituberculatus (swimming crab)
KEGG pathway ptru03440
Organism: Portunus trituberculatus (swimming crab) (Eukaryotes > Animals > other Arthropods > Crustaceans)
The steps and any description are KEGG's general ones. This genome's genes are matched to them by orthology.
Class: Genetic Information Processing > Replication and repair

Homologous recombination (HR) is essential for the accurate repair of DNA double-strand breaks (DSBs), potentially lethal lesions. HR takes place in the late S-G2 phase of the cell cycle and involves the generation of a single-stranded region of DNA, followed by strand invasion, formation of a Holliday junction, DNA synthesis using the intact strand as a template, branch migration and resolution. It is investigated that RecA/Rad51 family proteins play a central role. The breast cancer susceptibility protein Brca2 and the RecQ helicase BLM (Bloom syndrome mutated) are tumor suppressors that maintain genome integrity, at least in part, through HR.

Interactions and regulation (reference wiring, genes placed by orthology)
* Key: -> activation, -| inhibition, => induced expression, =| repressed expression, --- binding, -+- dissociation, ..> indirect effect, -/- lost interaction, ... state change.
* rad50 --- mre11; 123519524 [RBBP8]
* rad50 is linked to 123517967 [NBN] (relation type not given)
* 123519524 [RBBP8] --- mre11
* 123517947 [BRIP1] --- 123510157 [TOPBP1]
* 123509427 [BABAM] --- 123514811 [BRE]; 123506465 [BRCC3]; 123520287 [FAM175A]

Genes
* mtSSB (123498090): single-stranded DNA-binding protein, mitochondrial-like isoform X1 [K03111]
* rad50 (123512976): LOW QUALITY PROTEIN: DNA repair protein RAD50-like [K10866; EC 3.6.-.-]
* mre11 (123506967): double-strand break repair protein MRE11-like [K10865]
* 123517967: nibrin-like isoform X1 [K10867]
* tefu (123509273): LOW QUALITY PROTEIN: serine-protein kinase ATM-like [K04728; EC 2.7.11.1]
* 123502863: BRCA1-associated RING domain protein 1-like [K10683]
* 123519524: nucleolar and coiled-body phosphoprotein 1-like [K20773; EC 3.1.-.-]
* 123517947: Fanconi anemia group J protein homolog [K15362; EC 5.6.2.3]
* 123510157: DNA topoisomerase 2-binding protein 1-like [K10728]
* 123520287: LOW QUALITY PROTEIN: BRISC complex subunit Abraxas 2-like [K20774]
* 123509427: LOW QUALITY PROTEIN: BRISC and BRCA1-A complex member 1-like [K20776]
* 123514811: BRISC and BRCA1-A complex member 2-like [K12173]
* 123506465: lys-63-specific deubiquitinase BRCC36-like isoform X1 [K11864; EC 3.4.19.-]
* RpA-70 (123518329): replication protein A 70 kDa DNA-binding subunit-like [K07466]
* RPA2 (123517976): replication protein A 32 kDa subunit-B-like [K10739]
* RPA3 (123512801): replication protein A 14 kDa subunit-like [K10740]
* 123503410: DNA repair protein RAD51 homolog A-like isoform X1 [K04482]
* 123507330: LOW QUALITY PROTEIN: DNA repair and recombination protein rhm52-like [K10873]
* 123505884: DNA repair protein RAD51 homolog 2-like [K10869]
* 123517807: DNA repair protein RAD51 homolog 3-like isoform X1 [K10870]
* 123511440: DNA repair protein RAD51 homolog 4-like [K10871]
* 123513726: DNA repair protein XRCC2 homolog [K10879]
* 123507867: DNA repair protein XRCC3-like isoform X1 [K10880]
* okr (123500177): DNA repair and recombination protein RAD54-like isoform X1 [K10875; EC 5.6.2.-]
* 123498758: LOW QUALITY PROTEIN: DNA repair and recombination protein RAD54B-like [K10877; EC 5.6.2.-]
* PolD1 (123511523): DNA polymerase delta catalytic subunit-like isoform X1 [K02327; EC 2.7.7.7]
* PolD2 (123507545): DNA polymerase delta subunit 2-like [K02328]
* Blm (123505562): Bloom syndrome protein homolog isoform X1 [K10901; EC 5.6.2.4]
* Top3alpha (123498170): DNA topoisomerase 3-alpha-like [K03165; EC 5.6.2.1]
* Top3beta (123512056): DNA topoisomerase 3-beta-1-like [K03165; EC 5.6.2.1]
* mus81 (123504755): crossover junction endonuclease MUS81-like isoform X1 [K08991; EC 3.1.22.-]
* mms4 (123520291): crossover junction endonuclease EME1-like [K10882; EC 3.1.22.-]
